Organism: Oryza sativa ssp. japonica
Source: MapMan bin assignment (PLAZA 5.0)

Small GTPase (5):
LOC4352862, LOC4331646, LOC4348725, LOC4333662, LOC4341888

Nucleotide exchange factor (2):
LOC4332330 LOC4334742

Canonical effector (1):
- LOC4341636 (PX domain-containing protein EREL1)

Plant-specific effector (1):
LOC4347872

MON1-CCZ1 nucleotide exchange factor complex (2):
- CCZ1 (vacuolar fusion protein CCZ1 homolog)
- LOC4324304 (vacuolar fusion protein MON1 homolog)

MapMan bin: Vesicle trafficking > post-Golgi trafficking > vesicle tethering > RAB5-RAB7-dependent pathway
Identifier: 22.3.4.5
Parent bin: Vesicle trafficking > post-Golgi trafficking > vesicle tethering
Child terms with annotated genes: Vesicle trafficking > post-Golgi trafficking > vesicle tethering > RAB5-RAB7-dependent pathway > small GTPase (RAB5) (5); Vesicle trafficking > post-Golgi trafficking > vesicle tethering > RAB5-RAB7-dependent pathway > RAB5 nucleotide exchange factor (VPS9) (2); Vesicle trafficking > post-Golgi trafficking > vesicle tethering > RAB5-RAB7-dependent pathway > RAB5 canonical effector (EREX) (1); Vesicle trafficking > post-Golgi trafficking > vesicle tethering > RAB5-RAB7-dependent pathway > RAB5 plant-specific effector (PUF2) (1); Vesicle trafficking > post-Golgi trafficking > vesicle tethering > RAB5-RAB7-dependent pathway > MON1-CCZ1 RAB7 nucleotide exchange factor complex (2)
